# Tyrosine metabolism - Microcystis aeruginosa
KEGG pathway mar00350
Organism: Microcystis aeruginosa (Prokaryotes > Bacteria > Cyanobacteriota > Microcystis)
The steps and any description are KEGG's general ones. This genome's genes are matched to them by orthology.
Class: Metabolism > Amino acid metabolism

## Reactions
* L-Tyrosine <=> 3-(4-Hydroxyphenyl)pyruvate. L-Tyrosine + 2-Oxoglutarate <=> 3-(4-Hydroxyphenyl)pyruvate + L-Glutamate (R00734, EC 2.6.1.1, 2.6.1.9). Catalysed by aspartate aminotransferase: aspC (MAE_35390); histidinol-phosphate aminotransferase: hisC (MAE_28170).
* 3-(4-Hydroxyphenyl)pyruvate => Homogentisate. 3-(4-Hydroxyphenyl)pyruvate + Oxygen <=> Homogentisate + CO2 (R02521, EC 1.13.11.27). Catalysed by 4-hydroxyphenylpyruvate dioxygenase: MAE_17410.
* 3-(4-Hydroxyphenyl)pyruvate <=> 2-Hydroxy-3-(4-hydroxyphenyl)propenoate (R03342, EC 5.3.2.1). Catalysed by phenylpyruvate tautomerase: MAE_29020.
* 2,4-Dihydroxyhept-2-enedioate => Succinate semialdehyde. Succinate semialdehyde + Pyruvate <=> 2,4-Dihydroxyhept-2-enedioate (R01647, EC 4.1.2.52). Catalysed by 4-hydroxy-2-oxoheptanedioate aldolase: MAE_37250.
* Succinate semialdehyde => Succinate. Succinate semialdehyde + NAD+ + H2O <=> Succinate + NADH + H+ (R00713, EC 1.2.1.16). Catalysed by succinate-semialdehyde dehydrogenase / glutarate-semialdehyde dehydrogenase: MAE_25340.
* Succinate semialdehyde => Succinate. Succinate semialdehyde + NADP+ + H2O <=> Succinate + NADPH + H+ (R00714, EC 1.2.1.16, 1.2.1.79). Catalysed by succinate-semialdehyde dehydrogenase / glutarate-semialdehyde dehydrogenase: MAE_25340.
* 3,4-Dihydroxyphenylethyleneglycol <=> 3,4-Dihydroxymandelaldehyde. 3,4-Dihydroxyphenylethyleneglycol + NAD+ <=> 3,4-Dihydroxymandelaldehyde + NADH + H+ (R04880, EC 1.1.1.1). Catalysed by S-(hydroxymethyl)glutathione dehydrogenase / alcohol dehydrogenase: MAE_21280; acetaldehyde dehydrogenase / alcohol dehydrogenase: MAE_49340.
